Coenzyme A biosynthesis in Laribacter hongkongensis HLHK9

Class: Cofactor biosynthesis. Proteins placed by automatic annotation (unreviewed entries).

Sub-pathway: CoA from (R)-pantothenate
Step 3 of 5: phosphopantothenoylcysteine decarboxylase (EC 4.1.1.36); phosphopantothenate--cysteine ligase (CTP) (EC 6.3.2.5). Genes: dfp (LHK_01909, C1D8V3)
  N-[(R)-4-phosphopantothenoyl]-L-cysteine + H(+) = (R)-4'-phosphopantetheine + CO2 [RHEA:16793]
  (R)-4'-phosphopantothenate + L-cysteine + CTP = N-[(R)-4-phosphopantothenoyl]-L-cysteine + CMP + diphosphate + H(+) [RHEA:19397]
Step 4 of 5: pantetheine-phosphate adenylyltransferase (EC 2.7.7.3). Genes: coaD (LHK_00639, C1DCZ7)
  (R)-4'-phosphopantetheine + ATP + H(+) = 3'-dephospho-CoA + diphosphate [RHEA:19801]
